One subsystem of Gut microbiome atlas model msp_0561, a genome-scale metabolic model of unclassified Lachnospiraceae (metagenomic species pangenome msp_0561): 3 reactions.
The model file names no subsystems; reactions are grouped by the subsystem or pathway that their identifiers have in BiGG, VMH, KEGG or MetaCyc, so a group may be only a fragment of its pathway.

1. rxn07679, EC 4.2.1.17, 4.2.1.74
   H2O + trans-2-Enoyl-OPC8-CoA → 3-Hydroxy-OPC8-CoA  (cytosol)

2. rxn07683, EC 4.2.1.17, 4.2.1.74
   H2O + trans-2-Enoyl-OPC6-CoA → 3-Hydroxy-OPC6-CoA  (cytosol)

3. rxn07687, EC 4.2.1.17, 4.2.1.74
   H2O + trans-2-Enoyl-OPC4-CoA → 3-Hydroxy-OPC4-CoA  (cytosol)

Subsystem: alpha-Linolenic acid metabolism